Cellular respiration > oxidative phosphorylation > cytochrome c oxidase complex > accessory assembly components
Quercus lobata, MapMan bin assignment (PLAZA 5.0)

Identifier: 2.4.5.2
Parent bin: Cellular respiration > oxidative phosphorylation > cytochrome c oxidase complex
Child terms with annotated genes: Cellular respiration > oxidative phosphorylation > cytochrome c oxidase complex > accessory assembly components > component COX11 (1); Cellular respiration > oxidative phosphorylation > cytochrome c oxidase complex > accessory assembly components > component COX14 (1); Cellular respiration > oxidative phosphorylation > cytochrome c oxidase complex > accessory assembly components > component COX15 (1); Cellular respiration > oxidative phosphorylation > cytochrome c oxidase complex > accessory assembly components > component COX16 (1); Cellular respiration > oxidative phosphorylation > cytochrome c oxidase complex > accessory assembly components > component COX17 (1); Cellular respiration > oxidative phosphorylation > cytochrome c oxidase complex > accessory assembly components > membrane insertase component COX18/Oxa1 (1); Cellular respiration > oxidative phosphorylation > cytochrome c oxidase complex > accessory assembly components > component COX19 (2); Cellular respiration > oxidative phosphorylation > cytochrome c oxidase complex > accessory assembly components > component SURF1 (2); Cellular respiration > oxidative phosphorylation > cytochrome c oxidase complex > accessory assembly components > metallochaperone component HCC/SCO1 (2)

Cellular respiration > oxidative phosphorylation > cytochrome c oxidase complex > accessory assembly components > component COX11 (1):
QL02p060046

Cellular respiration > oxidative phosphorylation > cytochrome c oxidase complex > accessory assembly components > component COX14 (1):
- QL10p013938

Cellular respiration > oxidative phosphorylation > cytochrome c oxidase complex > accessory assembly components > component COX15 (1):
- LOC115962321 (cytochrome c oxidase assembly protein COX15)

Cellular respiration > oxidative phosphorylation > cytochrome c oxidase complex > accessory assembly components > component COX16 (1):
LOC115955606

Cellular respiration > oxidative phosphorylation > cytochrome c oxidase complex > accessory assembly components > component COX17 (1):
QL08p021806

Cellular respiration > oxidative phosphorylation > cytochrome c oxidase complex > accessory assembly components > membrane insertase component COX18/Oxa1 (1):
QL02p030669

Cellular respiration > oxidative phosphorylation > cytochrome c oxidase complex > accessory assembly components > component COX19 (2):
QL05p020889 QL05p021035

Cellular respiration > oxidative phosphorylation > cytochrome c oxidase complex > accessory assembly components > component SURF1 (2):
LOC115965796, QL12p007232

Cellular respiration > oxidative phosphorylation > cytochrome c oxidase complex > accessory assembly components > metallochaperone component HCC/SCO1 (2):
HCC1, QL06p049886
